A KEGG organism pathway
Organism: Ceratina calcarata (carpenter bee) (Eukaryotes > Animals > Insects > Hymenoptera)
Derived from the reference map by orthology, which does not show that the pathway is active here.

## Interactions and regulation (reference wiring, genes placed by orthology)
- 108629442 [CSNK1E] phosphorylates per.
- per activates the complex of 108629442 [CSNK1E] + per.
- The complex of 108629442 [CSNK1E] + per changes state to the complex of 108629442 [CSNK1E] + per.
- The complex of 108629442 [CSNK1E] + per changes state to the complex of 108629442 [CSNK1E] + per.
- The complex of 108629442 [CSNK1E] + per inhibits the complex of cyc + Clk.
- The complex of cyc + Clk induces expression of per, cwo, 108624090 [VRI] and 108627852 [HLF].
- 108627852 [HLF] induces expression of Clk and cyc.
- 108624090 [VRI] represses expression of Clk and cyc.
- The complex of 108632233 [LSM12] + 108624431 [ATXN2] + tyf indirectly activates per.

## Genes
- 108629442: casein kinase I-like isoform X1 [K08960; EC 2.7.11.1]
- per (108622146): period circadian protein [K02633]
- 108632233: protein LSM12 homolog [K23643]
- 108624431: ataxin-2 isoform X1 [K23625]
- tyf (108631479): dentin sialophosphoprotein-like isoform X1 [K23644]
- Clk (108622469): circadian locomoter output cycles protein kaput isoform X1 [K02223; EC 2.3.1.48]
- cyc (108630655): aryl hydrocarbon receptor nuclear translocator-like protein 1 isoform X2 [K02296]
- cwo (108626567): transcription factor cwo isoform X1 [K27237]
- 108624090: transcriptional corepressor LEUNIG isoform X1 [K12114]
- 108627852: thyrotroph embryonic factor isoform X7 [K09057]
- 108628115: protein kinase shaggy isoform X1 [K03083; EC 2.7.11.26]

The pathway described above: Circadian rhythm - fly - Ceratina calcarata (carpenter bee)
KEGG pathway ccal04711
Class: Organismal Systems > Environmental adaptation

Circadian rhythm is an internal biological clock, which enables to sustain an approximately 24-hour rhythm in the absence of environmental cues. In the fruit fly Drosophila melanogaster, seven genes that contribute to the central clock function are known: period (per), timeless (tim), Clock (Clk), cycle (cyc), vrille (vri), double-time (dbt), and shaggy (sgg). The core of the circadian clock consists of molecular feedback loops where per and tim gene products (PER and TIM proteins) eventually turn off their own transcription. The CLK/CYC heterodimer activates transcription of per and tim genes, while the PER and TIM repressor proteins accumulate in the cytoplasm. After nuclear entry of PER and TIM, transcription is inhibited by direct binding of the PER/TIM heterodimer to the CLK/CYC heterodimer. This shutoff lasts until the PER and TIM proteins are degraded allowing a new round of transcription to occur.
